Coenzyme A biosynthesis in Alkalibaculum sporogenes

Class: Cofactor biosynthesis. Proteins placed by automatic annotation (unreviewed entries).

Sub-pathway: CoA from (R)-pantothenate
Step 1 of 5: pantothenate kinase (EC 2.7.1.33). Genes: coaX (GC105_12115, A0A6A7KAV7), coaX (GC105_15475, A0A6A7KCP6)
  (R)-pantothenate + ATP = (R)-4'-phosphopantothenate + ADP + H(+) [RHEA:16373]
Step 4 of 5: pantetheine-phosphate adenylyltransferase (EC 2.7.7.3). Genes: coaD (GC105_09600, A0A6A7K9E4)
  (R)-4'-phosphopantetheine + ATP + H(+) = 3'-dephospho-CoA + diphosphate [RHEA:19801]
Step 5 of 5: dephospho-CoA kinase (EC 2.7.1.24). Genes: coaE (GC105_03330, A0A6A7K6S8)
  3'-dephospho-CoA + ATP = ADP + CoA + H(+) [RHEA:18245]
